Pathway: Tryptophan metabolism - Pseudomonas kielensis
KEGG pathway pkj00380
Organism: Pseudomonas kielensis (Prokaryotes > Bacteria > other Gammaproteobacteria > Pseudomonas)
Projected from a reference pathway through KEGG orthologs, so not all of it need apply to this organism.
Class: Metabolism > Amino acid metabolism

[Tryptophan metabolism, tryptophan => kynurenine => 2-aminomuconate (module M00038, partly present)]
1. L-Tryptophan => L-Formylkynurenine. L-Tryptophan + Oxygen <=> L-Formylkynurenine (R00678, EC 1.13.11.11). Catalysed by tryptophan 2,3-dioxygenase: kynA (Q1W70_06745).
2. L-Formylkynurenine => L-Kynurenine. L-Formylkynurenine + H2O <=> Formate + L-Kynurenine (R01959, EC 3.5.1.9). Catalysed by arylformamidase: kynB (Q1W70_06750).
3. L-Kynurenine => 3-Hydroxy-L-kynurenine. Reaction R01960. No gene is listed for this step.
4. 3-Hydroxy-L-kynurenine => 3-Hydroxyanthranilate. 3-Hydroxy-L-kynurenine + H2O <=> 3-Hydroxyanthranilate + L-Alanine (R02668, EC 3.7.1.3). Catalysed by kynureninase: kynU (Q1W70_06595), kynU (Q1W70_06710).
5. 3-Hydroxyanthranilate => 2-Amino-3-carboxymuconate semialdehyde. 3-Hydroxyanthranilate + Oxygen <=> 2-Amino-3-carboxymuconate semialdehyde (R02665, EC 1.13.11.6). Catalysed by 3-hydroxyanthranilate 3,4-dioxygenase: Q1W70_06565.
6. 2-Amino-3-carboxymuconate semialdehyde => 2-Aminomuconate semialdehyde. 2-Amino-3-carboxymuconate semialdehyde <=> 2-Aminomuconate semialdehyde + CO2 (R04323, EC 4.1.1.45). Catalysed by aminocarboxymuconate-semialdehyde decarboxylase: Q1W70_06570.
7. 2-Aminomuconate semialdehyde => 2-Aminomuconate. 2-Aminomuconate semialdehyde + NAD+ + H2O <=> 2-Aminomuconate + H+ + NADH (R03889, EC 1.2.1.32). Catalysed by aminomuconate-semialdehyde/2-hydroxymuconate-6-semialdehyde dehydrogenase: Q1W70_06535.

[Further reactions]
  3-Hydroxyanthranilate => Cinnavalininate. 2 3-Hydroxyanthranilate + 4 Oxygen <=> Cinnavalininate + 2 Superoxide + 2 Hydrogen peroxide + 2 H+ (R02670, EC 1.11.1.21, 1.11.1.6). Catalysed by catalase: Q1W70_01350, Q1W70_13285; catalase-peroxidase: katG (Q1W70_21815).
  Indole-3-acetaldehyde => Indole-3-acetate. Indole-3-acetaldehyde + NAD+ + H2O <=> Indole-3-acetate + NADH + H+ (R02678, EC 1.2.1.3). Catalysed by aldehyde dehydrogenase (NAD+): Q1W70_23960.
  (Indol-3-yl)acetamide => Indole-3-acetate. (Indol-3-yl)acetamide + H2O <=> Indole-3-acetate + Ammonia (R03096, EC 3.5.1.4). Catalysed by amidase: Q1W70_21400.
  3-Indoleacetonitrile => Indole-3-acetate. 3-Indoleacetonitrile + 2 H2O <=> Indole-3-acetate + Ammonia (R03093, EC 3.5.5.1). Catalysed by nitrilase: Q1W70_23460.
  L-Formylkynurenine => Formylanthranilate. L-Formylkynurenine + H2O <=> Formylanthranilate + L-Alanine (R03936, EC 3.7.1.3). Catalysed by kynureninase: kynU.
  Formylanthranilate => Anthranilate. Formylanthranilate + H2O <=> Formate + Anthranilate (R00988, EC 3.5.1.9). Catalysed by arylformamidase: kynB.
  L-Kynurenine => Anthranilate. L-Kynurenine + H2O <=> Anthranilate + L-Alanine (R00987, EC 3.7.1.3). Catalysed by kynureninase: kynU.
  2-Oxoadipate => Glutaryl-CoA. 2-Oxoadipate + CoA + NAD+ <=> Glutaryl-CoA + CO2 + NADH + H+ (R01933, EC 1.2.1.-). Catalysed by dihydrolipoyl dehydrogenase: lpdA (Q1W70_02575), lpdA (Q1W70_10495), lpdA (Q1W70_22505); 2-oxoglutarate dehydrogenase E2 component (dihydrolipoamide succinyltransferase): odhB (Q1W70_02580).
  Glutaryl-CoA => Crotonoyl-CoA. Glutaryl-CoA + Electron-transferring flavoprotein <=> Crotonoyl-CoA + Reduced electron-transferring flavoprotein + CO2 (R02488, EC 1.3.8.6). Catalysed by glutaryl-CoA dehydrogenase: Q1W70_09505.
  Crotonoyl-CoA => (S)-3-Hydroxybutanoyl-CoA. (S)-3-Hydroxybutanoyl-CoA <=> Crotonoyl-CoA + H2O (R03026, EC 4.2.1.17). Catalysed by enoyl-CoA hydratase: Q1W70_22900; 3-hydroxyacyl-CoA dehydrogenase / enoyl-CoA hydratase / 3-hydroxybutyryl-CoA epimerase: Q1W70_02025; 3-hydroxyacyl-CoA dehydrogenase / enoyl-CoA hydratase / 3-hydroxybutyryl-CoA epimerase / enoyl-CoA isomerase: fadB (Q1W70_19425).
  (S)-3-Hydroxybutanoyl-CoA => Acetoacetyl-CoA. (S)-3-Hydroxybutanoyl-CoA + NAD+ <=> Acetoacetyl-CoA + NADH + H+ (R01975, EC 1.1.1.35). Catalysed by 3-hydroxyacyl-CoA dehydrogenase / enoyl-CoA hydratase / 3-hydroxybutyryl-CoA epimerase: Q1W70_02025; 3-hydroxyacyl-CoA dehydrogenase / enoyl-CoA hydratase / 3-hydroxybutyryl-CoA epimerase / enoyl-CoA isomerase: fadB.
  Acetoacetyl-CoA => Acetyl-CoA. 2 Acetyl-CoA <=> CoA + Acetoacetyl-CoA (R00238, EC 2.3.1.9). Catalysed by acetyl-CoA C-acetyltransferase: Q1W70_00880, Q1W70_02030, Q1W70_06975, Q1W70_18895, Q1W70_22890, Q1W70_26275.
  2-Aminomuconate => gamma-Oxalocrotonate. 2-Aminomuconate + H2O <=> gamma-Oxalocrotonate + Ammonia (R03887, EC 3.5.99.5). Catalysed by 2-aminomuconate deaminase: Q1W70_06560.
  5-Hydroxy-N-formylkynurenine => 5-Hydroxykynurenine. 5-Hydroxy-N-formylkynurenine + H2O <=> 5-Hydroxykynurenine + Formate (R04911, EC 3.5.1.9). Catalysed by arylformamidase: kynB.
  5-Hydroxyindoleacetaldehyde => 5-Hydroxyindoleacetate. 5-Hydroxyindoleacetaldehyde + NAD+ + H2O <=> 5-Hydroxyindoleacetate + H+ + NADH (R04903, EC 1.2.1.3). Catalysed by aldehyde dehydrogenase (NAD+): Q1W70_23960.
